Organism: Pseudoxanthomonas suwonensis 11-1. Proteins placed by automatic annotation (unreviewed entries).

Sub-pathway: (S)-dihydroorotate from bicarbonate
Step 1 of 3: carbamoyl-phosphate synthase (glutamine-hydrolyzing) (EC 6.3.5.5); glutaminase (EC 3.5.1.2). Genes: carA (Psesu_1766, E6WTV9)
  hydrogencarbonate + L-glutamine + 2 ATP + H2O = carbamoyl phosphate + L-glutamate + 2 ADP + phosphate + 2 H(+) [RHEA:18633]
  L-glutamine + H2O = L-glutamate + NH4(+) [RHEA:15889]
Step 1 of 3: carbamoyl-phosphate synthase (glutamine-hydrolyzing) (EC 6.3.5.5); carbamoyl-phosphate synthase (ammonia) (EC 6.3.4.16). Genes: carB (Psesu_1765, E6WTV8)
  hydrogencarbonate + L-glutamine + 2 ATP + H2O = carbamoyl phosphate + L-glutamate + 2 ADP + phosphate + 2 H(+) [RHEA:18633]
  hydrogencarbonate + NH4(+) + 2 ATP = carbamoyl phosphate + 2 ADP + phosphate + 2 H(+) [RHEA:18029]
Step 2 of 3: aspartate carbamoyltransferase (EC 2.1.3.2). Genes: pyrB (Psesu_2056, E6WUW8)
  carbamoyl phosphate + L-aspartate = N-carbamoyl-L-aspartate + phosphate + H(+) [RHEA:20013]

Sub-pathway: orotate from (S)-dihydroorotate (quinone route)
Step 1 of 1: dihydroorotate dehydrogenase (quinone) (EC 1.3.5.2). Genes: pyrD (Psesu_1239, E6WSD8)
  (S)-dihydroorotate + a quinone = orotate + a quinol [RHEA:30187]

Sub-pathway: UMP from orotate
Step 1 of 2: orotate phosphoribosyltransferase (EC 2.4.2.10). Genes: pyrE (Psesu_0159, E6WPR6)
  orotidine 5'-phosphate + diphosphate = orotate + 5-phospho-alpha-D-ribose 1-diphosphate [RHEA:10380]
Step 2 of 2: orotidine-5'-phosphate decarboxylase (EC 4.1.1.23). Genes: pyrF (Psesu_2934, E6WX59)
  orotidine 5'-phosphate + H(+) = UMP + CO2 [RHEA:11596]

Pathway: UMP biosynthesis via de novo pathway (pyrimidine metabolism) in Pseudoxanthomonas suwonensis 11-1.
